Clusters of the STRING functional association network
Organism: Fusobacterium animalis

Mixed, incl. Membrane transport protein, and HhH-GPD domain: sfcA, mleP, ALF17608.1, abfT, ALF18095.1, ALF18895.1, ALF18513.1
Cyclophilin-like domain superfamily, and Manganese ion transport: pxpA, ycsG, ALF18360.1, ALF18361.1, ALF18363.1
Mixed, incl. Thiamine metabolism, and Sulfur compound metabolic process: ALF18837.1, ALF16705.1, ALF16706.1, exoA, ALF16713.1, rnmV, ALF16716.1, ALF16717.1, ALF16810.1, ALF16811.1, ALF16813.1, nth, iscS, iscU, ALF16818.1, ALF16819.1, ALF16821.1, ALF16822.1, ALF16823.1, phzF, kptA, ALF17709.1, ALF17710.1, ALF18012.1, ALF18014.1, pepF, ALF18063.1, ALF18064.1, ALF18066.1, ALF18067.1, ALF18076.1, ALF18077.1, ALF18130.1, ALF18131.1, ALF18132.1, ALF18133.1, ALF18134.1, ALF18147.1, rsgA, ALF18149.1, ALF18151.1, ALF18152.1, ALF18153.1, ALF18154.1, ALF18164.1, ALF18185.1, ALF18187.1, ALF18188.1, ALF18502.1, ALF18503.1, ALF18504.1, ALF18829.1, thiH, thiG, moeB, thiS, thiC, thiE, thiD
Mixed, incl. Thiamine metabolism, and Thiamine biosynthetic process: iscS, iscU, ALF16818.1, ALF16819.1, ALF16821.1, ALF16822.1, ALF16823.1, kptA, ALF17709.1, ALF17710.1, ALF18012.1, ALF18014.1, pepF, ALF18063.1, ALF18064.1, ALF18066.1, ALF18067.1, ALF18130.1, ALF18131.1, ALF18132.1, ALF18133.1, ALF18134.1, ALF18147.1, rsgA, ALF18149.1, ALF18151.1, ALF18152.1, ALF18153.1, ALF18154.1, ALF18164.1, ALF18502.1, ALF18503.1, ALF18504.1, ALF18829.1, thiH, thiG, moeB, thiS, thiC, thiE, thiD
Mixed, incl. Thiamine biosynthetic process, and Iron-sulfur cluster assembly: iscS, iscU, ALF16818.1, ALF16819.1, ALF16821.1, ALF16822.1, ALF16823.1, kptA, ALF18130.1, ALF18131.1, ALF18132.1, ALF18133.1, ALF18134.1, ALF18502.1, ALF18503.1, ALF18504.1, ALF18829.1, thiH, thiG, moeB, thiS, thiC, thiE, thiD
Thiamine biosynthetic process, and Iron-sulfur cluster assembly: iscS, iscU, ALF18130.1, ALF18131.1, ALF18132.1, ALF18133.1, ALF18134.1, ALF18829.1, thiH, thiG, moeB, thiS, thiC, thiE, thiD
Thiamine biosynthetic process: ALF18829.1, thiH, thiG, thiS, thiC, thiE, thiD
Mixed, incl. Propionate metabolic process, and PAS domain: ALF18130.1, ALF18131.1, ALF18132.1, ALF18133.1, ALF18134.1
Mixed, incl. Carboxypeptidase, and Protein of unknown function (DUF1353): ALF16818.1, ALF16819.1, ALF16821.1, ALF16822.1, ALF16823.1, kptA
Mostly uncharacterized, incl. Thiamine metabolism, and PASTA domain: ALF17709.1, ALF17710.1, ALF18012.1, ALF18014.1, pepF, ALF18063.1, ALF18064.1, ALF18066.1, ALF18067.1, ALF18147.1, rsgA, ALF18149.1, ALF18151.1, ALF18152.1, ALF18153.1, ALF18154.1, ALF18164.1
Mixed, incl. Thiamine metabolism, and PASTA domain: pepF, ALF18063.1, ALF18064.1, ALF18066.1, ALF18067.1, ALF18147.1, rsgA, ALF18149.1, ALF18151.1, ALF18152.1, ALF18153.1, ALF18154.1
Mixed, incl. PASTA domain, and MarR-type HTH domain: ALF18064.1, ALF18147.1, rsgA, ALF18149.1, ALF18151.1
Mixed, incl. NUDIX hydrolase domain, and Protease: ALF17709.1, ALF17710.1, ALF18012.1, ALF18014.1, ALF18164.1
Mixed, incl. Cell wall, and ELP3/YhcC: ALF18837.1, ALF16705.1, ALF16706.1, exoA, ALF16713.1, rnmV, ALF16716.1, ALF16717.1, ALF16810.1, ALF16811.1, ALF16813.1, nth, phzF, ALF18076.1, ALF18077.1, ALF18185.1, ALF18187.1, ALF18188.1
Mixed, incl. Response of Mtb to phagocytosis, and Branched-chain amino acid transport protein: ALF16810.1, ALF16811.1, ALF16813.1, phzF, ALF18185.1, ALF18187.1, ALF18188.1
DDE transposase sub-family, and DNA-(apurinic or apyrimidinic site) endonuclease activity: ALF18837.1, ALF16705.1, ALF16706.1, exoA, nth
Rhodanese Homology Domain, and tRNA pseudouridine synthesis: truA, rplQ, ALF17557.1, ALF18046.1, ALF18629.1
Mostly uncharacterized, incl. Porphyrin-containing compound metabolic process, and SepF-like superfamily: ALF16997.1, aroF, ALF16999.1, ALF17000.1, ALF17801.1, ALF18885.1, ALF17802.1, ALF18886.1, ALF17803.1, ALF17804.1, ALF17805.1, ALF17806.1, ALF17809.1, ALF17810.1, ALF17811.1, ALF17812.1, ALF17813.1, ALF18258.1, ALF18259.1, ALF18261.1, ylmE, hemN2, traT, ALF18266.1, ALF18267.1, hemN, ALF18710.1
Mixed, incl. SepF-like superfamily, and Anaerobic coproporphyrinogen-III oxidase: ALF17812.1, ALF18258.1, ALF18259.1, ALF18261.1, ylmE, hemN2, traT, ALF18266.1, ALF18267.1, hemN, ALF18710.1
Mixed, incl. SepF-like superfamily, and HicA toxin of bacterial toxin-antitoxin,: ALF17812.1, ALF18258.1, ALF18259.1, ALF18261.1, ylmE, ALF18710.1
Anaerobic coproporphyrinogen-III oxidase, and Pyridoxamine 5-phosphate oxidase: hemN2, traT, ALF18266.1, ALF18267.1, hemN
Mostly uncharacterized, incl. Hemagglutinin repeat, and DHH family: ALF17801.1, ALF18885.1, ALF17802.1, ALF18886.1, ALF17803.1, ALF17804.1, ALF17805.1, ALF17806.1, ALF17809.1, ALF17810.1, ALF17811.1, ALF17813.1
Mixed, incl. Infection with Mycobacterium tuberculosis: ALF18885.1, ALF17802.1, ALF18886.1, ALF17803.1, ALF17804.1
Mixed, incl. Polysaccharide biosynthesis C-terminal domain, and Sulfur metabolism: ALF18847.1, ALF16894.1, ALF16895.1, ALF16914.1, ALF16915.1, ALF16916.1, ALF17056.1, asrC, asrB, asrA, ALF17891.1, norM
Sulfur metabolism, and Crp-type HTH domain: ALF16915.1, ALF16916.1, asrC, asrB, asrA, ALF17891.1
Polysaccharide biosynthesis C-terminal domain, and Signal: ALF18847.1, ALF16894.1, ALF16895.1, ALF16914.1, ALF17056.1, norM
Mixed, incl. Porphyrin and chlorophyll metabolism, and CAAX-box protein maturation: cobQ2, cobO, ALF17025.1, ALF17528.1, cbiK, ALF17746.1, cobW, ALF17748.1, ALF17749.1, ALF17750.1, cobQ3, ALF17856.1, cbiB, ALF17858.1, cobD, cbiA, ALF17861.1, cbiC, ALF17863.1, ALF17864.1, cbiD, cbiE, serA, ALF17868.1, ALF17869.1, ALF17870.1, ALF17871.1, ALF17872.1, cbiL, ALF17874.1, cbiF, cbiG, cobJ, ALF17882.1, hslJ, ALF17924.1, ALF17925.1, cobS, cobC, cobT, radC, yaaT, ALF17931.1, ALF17933.1, ALF18109.1, ALF18110.1, ALF18112.1, ALF18113.1, hemD, hemC, ALF18116.1, ALF18120.1, ALF18121.1, ALF18122.1, hemL, ALF18288.1, hemB, ymdA
Mixed, incl. Porphyrin and chlorophyll metabolism, and Threonine/Serine exporter, ThrE: cobQ2, cobO, ALF17025.1, ALF17528.1, cbiK, ALF17746.1, cobW, ALF17748.1, ALF17749.1, ALF17750.1, cobQ3, ALF17856.1, cbiB, ALF17858.1, cobD, cbiA, ALF17861.1, cbiC, ALF17863.1, ALF17864.1, cbiD, cbiE, serA, ALF17868.1, ALF17869.1, ALF17870.1, ALF17871.1, ALF17872.1, cbiL, ALF17874.1, cbiF, cbiG, cobJ, ALF17882.1, hslJ, ALF17924.1, ALF17925.1, cobS, cobC, cobT, radC, yaaT, ALF17931.1, ALF17933.1, hemD, hemC, ALF18116.1, hemL, ALF18288.1, hemB, ymdA
Mixed, incl. Porphyrin and chlorophyll metabolism, and Glyoxylate and dicarboxylate metabolism: cobQ2, cobO, ALF17025.1, ALF17528.1, cbiK, cobQ3, ALF17856.1, cbiB, ALF17858.1, cobD, cbiA, ALF17861.1, cbiC, ALF17863.1, ALF17864.1, cbiD, cbiE, serA, ALF17868.1, ALF17869.1, ALF17870.1, ALF17871.1, ALF17872.1, cbiL, ALF17874.1, cbiF, cbiG, cobJ, ALF17882.1, hslJ, ALF17924.1, ALF17925.1, cobS, cobC, cobT, radC, yaaT, ALF17931.1, ALF17933.1, hemD, hemC, ALF18116.1, hemL, ALF18288.1, hemB, ymdA
Porphyrin and chlorophyll metabolism, and Glyoxylate and dicarboxylate metabolism: cobQ2, cobO, ALF17025.1, ALF17528.1, cbiK, cobQ3, ALF17856.1, cbiB, ALF17858.1, cobD, cbiA, ALF17861.1, cbiC, ALF17863.1, ALF17864.1, cbiD, cbiE, serA, ALF17868.1, ALF17869.1, ALF17870.1, ALF17871.1, ALF17872.1, cbiL, ALF17874.1, cbiF, cbiG, cobJ, ALF17882.1, hemD, hemC, ALF18116.1, hemL, ALF18288.1, hemB
Porphyrin and chlorophyll metabolism: cobQ2, cobO, ALF17528.1, cbiK, cobQ3, cbiB, cobD, cbiA, cbiC, cbiD, cbiE, ALF17868.1, cbiL, cbiF, cbiG, cobJ, ALF17882.1, hemD, hemC, ALF18116.1, hemL, ALF18288.1, hemB
Cobalamin metabolic process: cobQ2, cobO, ALF17528.1, cbiK, cobQ3, cbiB, cobD, cbiA, cbiC, cbiD, cbiE, ALF17868.1, cbiL, cbiF, cbiG, cobJ, ALF17882.1
Cobalamin metabolic process: cbiK, cbiA, cbiC, cbiD, cbiE, ALF17868.1, cbiL, cbiF, cbiG, cobJ, ALF17882.1
Tetrapyrrole methylase, subdomain 2, and Cobalamin metabolic process: cbiK, cbiL, cbiF, cbiG, cobJ, ALF17882.1
Protein alkylation, and AAA domain: cbiA, cbiC, cbiD, cbiE, ALF17868.1
Cobalamin transport, and cob(I)yrinic acid a,c-diamide adenosyltransferase activity: cobQ2, cobO, ALF17528.1, cobQ3, cbiB, cobD
Heme metabolic process: hemD, hemC, ALF18116.1, hemL, hemB
Mixed, incl. Glyoxylate and dicarboxylate metabolism, and DeoR-type HTH domain: ALF17025.1, ALF17856.1, ALF17858.1, ALF17861.1, ALF17863.1, ALF17864.1, serA, ALF17869.1, ALF17870.1, ALF17871.1, ALF17872.1, ALF17874.1
Mixed, incl. DeoR-type HTH domain, and Protein of unknown function DUF4299: ALF17856.1, ALF17858.1, ALF17861.1, ALF17863.1, ALF17864.1
aminoacyl-tRNA metabolism involved in translational fidelity, and tRNA synthetases class I (W and Y): tyrS, ileS, leuS, trpS, metG, alaS, ALF18303.1, argS, proS, valS
